# Phytohormone action > ethylene > perception and signal transduction > signal transducer (EIN2)

Organism: Citrus clementina
Source: MapMan bin assignment (PLAZA 5.0)

Genes assigned to this bin (1):
- LOC18038324 (ethylene-insensitive protein 2)

Identifier: 11.5.2.6
Parent bin: Phytohormone action > ethylene > perception and signal transduction
